Organism: Homo sapiens

Components:
VCAN (Versican core protein, UniProt P13611)
IL17F (Interleukin-17F, UniProt Q96PD4)

hu.MAP: huMAP3_02600.1
Evidence: machine learning method evidence used in automatic assertion (ECO:0008004)

Complex: Predicted complex IL17F-VCAN
Complex Portal accession: CPX-16263